Vancomycin resistance - Borreliella sinica
KEGG pathway bsin01502
Organism: Borreliella sinica (Prokaryotes > Bacteria > Spirochaetota > Borreliella)
Genes are placed on KEGG's reference pathway by orthology. The organism may not use every step.
Only part of this genome's gene assignments is listed here.
Class: Human Diseases > Drug resistance: antimicrobial

## Genes
- mraY (QIA41_02770): phospho-N-acetylmuramoyl-pentapeptide-transferase [K01000; EC 2.7.8.13]
- alr (QIA41_03500): alanine racemase [K01775; EC 5.1.1.1]
- QIA41_03305: D-alanine--D-alanine ligase [K01921; EC 6.3.2.4]
- murG (QIA41_00400): undecaprenyldiphospho-muramoylpentapeptide beta-N-acetylglucosaminyltransferase [K02563; EC 2.4.1.227]
- QIA41_01370: D-alanyl-D-alanine carboxypeptidase family protein [K07260; EC 3.4.17.14]
